Organism: Longimycelium tulufanense. Proteins placed by automatic annotation (unreviewed entries).

Member: 3-hydroxyacyl-CoA dehydrogenase (EC 1.1.1.35). Genes: GCM10012275_27720 (A0A8J3FUH2), GCM10012275_27880 (A0A8J3FWQ7)
  a (3S)-3-hydroxyacyl-CoA + NAD(+) = a 3-oxoacyl-CoA + NADH + H(+) [RHEA:22432]

Pathway: fatty acid beta-oxidation (lipid metabolism) in Longimycelium tulufanense.
